MapMan bin: Cellular respiration > oxidative phosphorylation > NADH dehydrogenase complex > module N (electron input) > component NQO1
Species: Setaria italica
Database: MapMan bin assignment (PLAZA 5.0)
Identifier: 2.4.1.1.1
Parent bin: Cellular respiration > oxidative phosphorylation > NADH dehydrogenase complex > module N (electron input)

Genes assigned to this bin (1):
- Seita.2G412300
